EMBL GEMs Sanguibacter suarezii NBRC 16159: Inorganic Ion Transport and Metabolism
Organism: Sanguibacter suarezii NBRC 16159
32 reactions and 17 genes.
The model file names no subsystems; reactions are grouped by the subsystem or pathway that their identifiers have in BiGG, VMH, KEGG or MetaCyc, so a group may be only a fragment of its pathway.

- H+ [cytosol] + 2 Chloride [periplasm] => 2 Chloride [cytosol] + H+ [periplasm]. Chloride transport out via proton antiport (2:1) (periplasm), no gene assigned.
- ATP [cytosol] + Co2+ [cytosol] + H2O [cytosol] => ADP [cytosol] + H+ [cytosol] + Phosphate [cytosol] + Co2+ [periplasm]. Cobalt (Co+2) ABC transporter (periplasm), encoded by WP_066465545.1 or WP_083942295.1.
- Co2+ [cytosol] + H+ [periplasm] => H+ [cytosol] + Co2+ [periplasm]. Cobalt (Co+2) transport out via proton antiport (periplasm), encoded by WP_066460613.1.
- ATP [cytosol] + Cu2+ [cytosol] + H2O [cytosol] => ADP [cytosol] + H+ [cytosol] + Phosphate [cytosol] + Cu2+ [periplasm]. Copper (Cu+2) ABC transporter (periplasm) (EC 3.6.3.4), encoded by WP_066465545.1.
- Enterochelin + 3 H2O => 3 2,3-dihydroxybenzoylserine + 3 H+ in the cytosol. Enterochelin Esterase (EC 3.1.1), no gene assigned.
- Reduced FMN + Methanesulfonate + O2 => Formaldehyde + FMN + H+ + H2O + Sulfite in the cytosol. FMNH2-dependent monooxygenase (methanesulfonate) (EC 1.14.14.5), no gene assigned.
- ATP [cytosol] + H2O [cytosol] + Fe2+ [periplasm] => ADP [cytosol] + Fe2+ [cytosol] + H+ [cytosol] + Phosphate [cytosol]. Iron (II) transport via ABC system (periplasm), encoded by WP_066463981.1.
- Fe2+ [periplasm] + H+ [periplasm] => Fe2+ [cytosol] + H+ [cytosol]. Iron (II) transport in via proton symport (periplasm), encoded by WP_066460782.1.
- Potassium [cytosol] + H+ [periplasm] => H+ [cytosol] + Potassium [periplasm]. Potassium transport out via proton antiport (periplasm), encoded by WP_083941735.1 or WP_083942185.1.
- ATP [cytosol] + H2O [cytosol] + Magnesium [periplasm] => ADP [cytosol] + H+ [cytosol] + Magnesium [cytosol] + Phosphate [cytosol]. Magnesium (Mg+2) ABC transporter (ubtake, periplasm) (EC 3.6.3.2), encoded by WP_066464809.1 or WP_083941858.1.
- Sodium [cytosol] + 2 H+ [periplasm] => 2 H+ [cytosol] + Sodium [periplasm]. Sodium proton antiporter (H:NA is 2) (periplasm), encoded by WP_066461446.1 or WP_066464199.1.
- Sodium [cytosol] + H+ [periplasm] => H+ [cytosol] + Sodium [periplasm]. Sodium transport out via proton antiport (cytoplasm to periplasm), encoded by WP_083941735.1 or WP_083942185.1.
- Ammonium [periplasm] <=> Ammonium [cytosol]. Ammonia reversible transport (periplasm), spontaneous (no gene).
- O2 [periplasm] <=> O2 [cytosol]. O2 transport via diffusion (periplasm), spontaneous (no gene).
- H+ [periplasm] + Phosphate [periplasm] <=> H+ [cytosol] + Phosphate [cytosol]. Phosphate reversible transport via symport (periplasm), encoded by WP_066460158.1.
- ATP [cytosol] + H2O [cytosol] + Salmochelin-S4-Fe-III [periplasm] => ADP [cytosol] + H+ [cytosol] + Phosphate [cytosol] + Salmochelin-S4-Fe-III [cytosol]. Salmochelin S4 Fe III transport via ABC system periplasm, no gene assigned.
- FADH2 + 2 Salmochelin-S4-Fe-III => FAD + 2 Fe2+ + 2 H+ + 2 Salmochelin-S4 in the cytosol. Salmochelin S4 Fe III reduction Fe III unloading, no gene assigned.
- H+ [periplasm] + Salmochelin-S4 [periplasm] => H+ [cytosol] + Salmochelin-S4 [extracellular space]. Salmochelin S4 transport secretion periplasm, no gene assigned.
- H+ [periplasm] + Sulfate [periplasm] => H+ [cytosol] + Sulfate [cytosol]. Sulfate transport in via proton symport (periplasm to cytoplasm), no gene assigned.
- ATP [cytosol] + Cadmium [cytosol] + H2O [cytosol] => ADP [cytosol] + H+ [cytosol] + Phosphate [cytosol] + Cadmium [periplasm]. Cadmium (Cd+2) ABC transporter (periplasm) (EC 3.6.3.46), encoded by WP_066465545.1.
- Cadmium [periplasm] => Cadmium [cytosol]. Cadmium (+2) transport in via permease (no H+), no gene assigned.
- Cadmium [cytosol] + H+ [periplasm] => H+ [cytosol] + Cadmium [periplasm]. Cadmium (Cd+2) transport out via proton antiport (periplasm), encoded by WP_066460613.1.
- Mn2+ [cytosol] + H+ [periplasm] => H+ [cytosol] + Mn2+ [periplasm]. Manganese (Mn+2) transport out via proton antiport (periplasm), encoded by WP_066460613.1.
- ATP [cytosol] + H2O [cytosol] + Mn2+ [periplasm] => ADP [cytosol] + H+ [cytosol] + Mn2+ [cytosol] + Phosphate [cytosol]. Manganese Mn2 transport via ABC system periplasm (EC 3.6.3.35), encoded by WP_066461890.1 and WP_066461891.1 and WP_066461892.1.
- ATP [cytosol] + H2O [cytosol] + Nickel [cytosol] => ADP [cytosol] + H+ [cytosol] + Phosphate [cytosol] + Nickel [periplasm]. Nickle (Ni+2) ABC transporter (periplasm) (EC 3.6.3.24), encoded by WP_066465545.1.
- Nickel [periplasm] => Nickel [cytosol]. Nickel (+2) transport in via permease (no H+), no gene assigned.
- Nickel [cytosol] + H+ [periplasm] => H+ [cytosol] + Nickel [periplasm]. Nickle (Ni+2) transport out via proton antiport (periplasm), encoded by WP_066460613.1.
- H+ [periplasm] + Nitrite [periplasm] <=> H+ [cytosol] + Nitrite [cytosol]. Nitrite transport in via proton symport, reversible (periplasm), encoded by WP_066460140.1.
- Nitrite [cytosol] + Nitrate [periplasm] => Nitrate [cytosol] + Nitrite [periplasm]. Nitrate transport in via nitrite antiport (periplasm), encoded by WP_066461020.1.
- ATP [cytosol] + H2O [cytosol] + Zinc [cytosol] => ADP [cytosol] + H+ [cytosol] + Phosphate [cytosol] + Zinc [periplasm]. Zinc (Zn+2) ABC transporter, efflux (periplasm) (EC 3.6.3.5), encoded by WP_066465545.1.
- ATP [cytosol] + H2O [cytosol] + Zinc [periplasm] => ADP [cytosol] + H+ [cytosol] + Phosphate [cytosol] + Zinc [cytosol]. Zinc (Zn+2) transport via ABC system (periplasm) (EC 3.6.3.5), encoded by WP_066461890.1 and WP_066461891.1 and WP_066461892.1.
- Zinc [cytosol] + H+ [periplasm] => H+ [cytosol] + Zinc [periplasm]. Zinc (Zn+2) transport out via proton antiport (periplasm), encoded by WP_066460613.1.

Genes: WP_066465545.1, WP_066460613.1, WP_083942295.1, WP_066463981.1, WP_066460782.1, WP_083941735.1, WP_083942185.1, WP_066464809.1, WP_083941858.1, WP_066461890.1, WP_066461891.1, WP_066461892.1, WP_066461446.1, WP_066464199.1, WP_066460140.1, WP_066461020.1, WP_066460158.1